One subsystem of Path2Models BMID000000140753, a genome-scale metabolic model of Aspergillus flavus (strain ATCC 200026 / FGSC A1120 / NRRL 3357 / JCM 12722 / SRRC 167): 2 reactions and 1 gene.
The model assigns no subsystems; reactions are grouped by the KEGG pathway of their KEGG reaction, so a group may be only a fragment of its pathway. Arrows are two-way because the pipeline did not curate directions.

1. UDP-N-acetylmuramate:NADP+ oxidoreductase, EC 1.1.1.158
   H(+) + NADH(2-) + UDP-N-acetyl-3-O-(1-carboxylatovinyl)-alpha-D-glucosamine ⇌ UDP-N-acetyl-alpha-D-muramate + NAD(+)  (intracellular)
   Genes: AFLA_123350

2. UDP-N-acetylmuramate:NADP+ oxidoreductase, EC 1.1.1.158
   H(+) + UDP-N-acetyl-3-O-(1-carboxylatovinyl)-alpha-D-glucosamine + NADPH ⇌ NADP(+) + UDP-N-acetyl-alpha-D-muramate  (intracellular)
   Genes: AFLA_123350

Subsystem: Peptidoglycan biosynthesis